A KEGG organism pathway
Organism: Papilio xuthus (Asian swallowtail) (Eukaryotes > Animals > Insects > Lepidoptera)
Derived from the reference map by orthology, which does not show that the pathway is active here.

Reaction sequence 1
1. L-Leucine <=> 4-Methyl-2-oxopentanoate. L-Leucine + 2-Oxoglutarate <=> 4-Methyl-2-oxopentanoate + L-Glutamate (R01090, EC 2.6.1.42). Catalysed by branched-chain amino acid aminotransferase: Bcat (106123438).
2. 4-Methyl-2-oxopentanoate + Enzyme N6-(lipoyl)lysine => [Dihydrolipoyllysine-residue (2-methylpropanoyl)transferase] S-(3-methylbutanoyl)dihydrolipoyllysine. 4-Methyl-2-oxopentanoate + Thiamin diphosphate <=> 3-Methyl-1-hydroxybutyl-ThPP + CO2 (R07601, EC 1.2.4.4). Catalysed by 2-oxoisovalerate dehydrogenase E1 component subunit alpha: BckdhA (106116855); 2-oxoisovalerate dehydrogenase E1 component subunit beta: BckdhB (106121306). Then: 3-Methyl-1-hydroxybutyl-ThPP + Enzyme N6-(lipoyl)lysine <=> [Dihydrolipoyllysine-residue (2-methylpropanoyl)transferase] S-(3-methylbutanoyl)dihydrolipoyllysine + Thiamin diphosphate (R07602, EC 1.2.4.4). Catalysed by 2-oxoisovalerate dehydrogenase E1 component subunit alpha: BckdhA; 2-oxoisovalerate dehydrogenase E1 component subunit beta: BckdhB.
3. [Dihydrolipoyllysine-residue (2-methylpropanoyl)transferase] S-(3-methylbutanoyl)dihydrolipoyllysine => 3-Methylbutanoyl-CoA + Enzyme N6-(dihydrolipoyl)lysine. 3-Methylbutanoyl-CoA + Enzyme N6-(dihydrolipoyl)lysine <=> CoA + [Dihydrolipoyllysine-residue (2-methylpropanoyl)transferase] S-(3-methylbutanoyl)dihydrolipoyllysine (R04097, EC 2.3.1.168). Catalysed by 2-oxoisovalerate dehydrogenase E2 component (dihydrolipoyl transacylase): Dbct (106125440).
4. Enzyme N6-(dihydrolipoyl)lysine => Enzyme N6-(lipoyl)lysine. Enzyme N6-(dihydrolipoyl)lysine + NAD+ <=> Enzyme N6-(lipoyl)lysine + NADH + H+ (R07618, EC 1.8.1.4). Catalysed by dihydrolipoyl dehydrogenase: DLDH (106125487).
5. From the product of step 3: 3-Methylbutanoyl-CoA => 3-Methylcrotonyl-CoA. 3-Methylbutanoyl-CoA + FAD <=> 3-Methylcrotonyl-CoA + FADH2 (R04095, EC 1.3.8.4, 1.3.8.7). Catalysed by acyl-CoA dehydrogenase: Mcad (106113828); isovaleryl-CoA dehydrogenase: Ivd (106125374).
6. 3-Methylcrotonyl-CoA => 3-Methylglutaconyl-CoA. ATP + 3-Methylcrotonyl-CoA + HCO3- <=> ADP + Orthophosphate + 3-Methylglutaconyl-CoA (R04138, EC 6.4.1.4). Catalysed by 3-methylcrotonyl-CoA carboxylase alpha subunit: Mccc1 (106117436); 3-methylcrotonyl-CoA carboxylase beta subunit: Mccc2 (106114261).
7. 3-Methylglutaconyl-CoA <=> (S)-3-Hydroxy-3-methylglutaryl-CoA. (S)-3-Hydroxy-3-methylglutaryl-CoA <=> 3-Methylglutaconyl-CoA + H2O (R02085, EC 4.2.1.18). Catalysed by methylglutaconyl-CoA hydratase: 106118956.
8. (S)-3-Hydroxy-3-methylglutaryl-CoA => Acetoacetate. (S)-3-Hydroxy-3-methylglutaryl-CoA <=> Acetyl-CoA + Acetoacetate (R01360, EC 4.1.3.4). Catalysed by hydroxymethylglutaryl-CoA lyase: Hmgc (106124861).

Further reactions
* 3-Methyl-2-oxobutanoic acid + Thiamin diphosphate => 2-Methyl-1-hydroxypropyl-ThPP. 3-Methyl-2-oxobutanoic acid + Thiamin diphosphate <=> 2-Methyl-1-hydroxypropyl-ThPP + CO2 (R07599, EC 1.2.4.4). Catalysed by 2-oxoisovalerate dehydrogenase E1 component subunit alpha: BckdhA; 2-oxoisovalerate dehydrogenase E1 component subunit beta: BckdhB.
* 2-Methyl-1-hydroxypropyl-ThPP + Enzyme N6-(lipoyl)lysine <=> [Dihydrolipoyllysine-residue (2-methylpropanoyl)transferase] S-(2-methylpropanoyl)dihydrolipoyllysine + Thiamin diphosphate (R07600, EC 1.2.4.4). Catalysed by 2-oxoisovalerate dehydrogenase E1 component subunit alpha: BckdhA; 2-oxoisovalerate dehydrogenase E1 component subunit beta: BckdhB.
* (S)-3-Methyl-2-oxopentanoic acid + Thiamin diphosphate => 2-Methyl-1-hydroxybutyl-ThPP. (S)-3-Methyl-2-oxopentanoic acid + Thiamin diphosphate <=> 2-Methyl-1-hydroxybutyl-ThPP + CO2 (R07603, EC 1.2.4.4). Catalysed by 2-oxoisovalerate dehydrogenase E1 component subunit alpha: BckdhA; 2-oxoisovalerate dehydrogenase E1 component subunit beta: BckdhB.
* Enzyme N6-(lipoyl)lysine + 2-Methyl-1-hydroxybutyl-ThPP => [Dihydrolipoyllysine-residue (2-methylpropanoyl)transferase] S-(2-methylbutanoyl)dihydrolipoyllysine + Thiamin diphosphate. 2-Methyl-1-hydroxybutyl-ThPP + Enzyme N6-(lipoyl)lysine <=> [Dihydrolipoyllysine-residue (2-methylpropanoyl)transferase] S-(2-methylbutanoyl)dihydrolipoyllysine + Thiamin diphosphate (R07604, EC 1.2.4.4). Catalysed by 2-oxoisovalerate dehydrogenase E1 component subunit alpha: BckdhA; 2-oxoisovalerate dehydrogenase E1 component subunit beta: BckdhB.
* [Dihydrolipoyllysine-residue (2-methylpropanoyl)transferase] S-(2-methylbutanoyl)dihydrolipoyllysine => (S)-2-Methylbutanoyl-CoA + Enzyme N6-(dihydrolipoyl)lysine. (S)-2-Methylbutanoyl-CoA + Enzyme N6-(dihydrolipoyl)lysine <=> CoA + [Dihydrolipoyllysine-residue (2-methylpropanoyl)transferase] S-(2-methylbutanoyl)dihydrolipoyllysine (R03174, EC 2.3.1.168). Catalysed by 2-oxoisovalerate dehydrogenase E2 component (dihydrolipoyl transacylase): Dbct.
* (S)-2-Methylbutanoyl-CoA => 2-Methylbut-2-enoyl-CoA. (S)-2-Methylbutanoyl-CoA + Acceptor <=> 2-Methylbut-2-enoyl-CoA + Reduced acceptor (R03172, EC 1.3.8.1, 1.3.8.5, 1.3.8.7). Catalysed by butyryl-CoA dehydrogenase: Arc42 (106117858); acyl-CoA dehydrogenase: Mcad; short-chain 2-methylacyl-CoA dehydrogenase: Acade (106116729).
* 2-Methylbut-2-enoyl-CoA => (2S,3S)-3-Hydroxy-2-methylbutanoyl-CoA. (2S,3S)-3-Hydroxy-2-methylbutanoyl-CoA <=> 2-Methylbut-2-enoyl-CoA + H2O (R04204, EC 4.2.1.17). Catalysed by enoyl-CoA hydratase: Echs1 (106119181); enoyl-CoA hydratase / long-chain 3-hydroxyacyl-CoA dehydrogenase: Mtpalpha (106118328).
* (2S,3S)-3-Hydroxy-2-methylbutanoyl-CoA <=> 2-Methylacetoacetyl-CoA. (2S,3S)-3-Hydroxy-2-methylbutanoyl-CoA + NAD+ <=> 2-Methylacetoacetyl-CoA + NADH + H+ (R04203, EC 1.1.1.178, 1.1.1.35). Catalysed by 3-hydroxyacyl-CoA dehydrogenase: 3HCD (106125613), 106125614; 3-hydroxyacyl-CoA dehydrogenase / 3-hydroxy-2-methylbutyryl-CoA dehydrogenase: 106113640, 106116574.
* 2-Methylacetoacetyl-CoA => Propanoyl-CoA + Acetyl-CoA. Propanoyl-CoA + Acetyl-CoA <=> CoA + 2-Methylacetoacetyl-CoA (R00927, EC 2.3.1.16). Catalysed by acetyl-CoA acyltransferase 2: yip2 (106114431), 106114531; acetyl-CoA acyltransferase: Mtpbeta (106128662).
* Acetyl-CoA <=> Acetoacetyl-CoA. 2 Acetyl-CoA <=> CoA + Acetoacetyl-CoA (R00238, EC 2.3.1.16, 2.3.1.9). Catalysed by acetyl-CoA C-acetyltransferase: Acat1 (106122037); acetyl-CoA acyltransferase 2: yip2, 106114531; acetyl-CoA acyltransferase: Mtpbeta.
* Acetyl-CoA + Acetoacetyl-CoA => (S)-3-Hydroxy-3-methylglutaryl-CoA. (S)-3-Hydroxy-3-methylglutaryl-CoA + CoA <=> Acetyl-CoA + H2O + Acetoacetyl-CoA (R01978, EC 2.3.3.10). Catalysed by hydroxymethylglutaryl-CoA synthase: Hmg-s (106114440).
* [Dihydrolipoyllysine-residue (2-methylpropanoyl)transferase] S-(2-methylpropanoyl)dihydrolipoyllysine => 2-Methylpropanoyl-CoA + Enzyme N6-(dihydrolipoyl)lysine. 2-Methylpropanoyl-CoA + Enzyme N6-(dihydrolipoyl)lysine <=> CoA + [Dihydrolipoyllysine-residue (2-methylpropanoyl)transferase] S-(2-methylpropanoyl)dihydrolipoyllysine (R02662, EC 2.3.1.168). Catalysed by 2-oxoisovalerate dehydrogenase E2 component (dihydrolipoyl transacylase): Dbct.
* 2-Methylpropanoyl-CoA => 2-Methylprop-2-enoyl-CoA. 2-Methylpropanoyl-CoA + Acceptor <=> 2-Methylprop-2-enoyl-CoA + Reduced acceptor (R02661, EC 1.3.8.1, 1.3.8.5, 1.3.8.7). Catalysed by butyryl-CoA dehydrogenase: Arc42; acyl-CoA dehydrogenase: Mcad; short-chain 2-methylacyl-CoA dehydrogenase: Acade.
* 2-Methylprop-2-enoyl-CoA => (S)-3-Hydroxyisobutyryl-CoA. 2-Methylprop-2-enoyl-CoA + H2O <=> (S)-3-Hydroxyisobutyryl-CoA (R04224, EC 4.2.1.17). Catalysed by enoyl-CoA hydratase: Echs1; enoyl-CoA hydratase / long-chain 3-hydroxyacyl-CoA dehydrogenase: Mtpalpha.
* (S)-3-Hydroxyisobutyryl-CoA => (S)-3-Hydroxyisobutyrate. (S)-3-Hydroxyisobutyryl-CoA + H2O <=> CoA + (S)-3-Hydroxyisobutyrate (R05064, EC 3.1.2.4). Catalysed by 3-hydroxyisobutyryl-CoA hydrolase: Hibch (106116023).
* (S)-3-Hydroxyisobutyrate <=> (S)-Methylmalonate semialdehyde. (S)-3-Hydroxyisobutyrate + NAD+ <=> (S)-Methylmalonate semialdehyde + NADH + H+ (R05066, EC 1.1.1.31). Catalysed by 3-hydroxyisobutyrate/3-hydroxypropionate dehydrogenase: hibadh (106121452).
* (S)-Methylmalonate semialdehyde => Methylmalonate. (S)-Methylmalonate semialdehyde + NAD+ + H2O <=> Methylmalonate + NADH + H+ (R03869, EC 1.2.1.3). Catalysed by aldehyde dehydrogenase (NAD+): 106114189, 106115672, 106115993, 106115999, Aldh (106119464), 106125995, 106126004; aldehyde dehydrogenase family 7 member A1: Aldh7A1 (106127152).
* Methylmalonate => (R)-Methylmalonyl-CoA. Methylmalonate + CoA + ATP <=> (R)-Methylmalonyl-CoA + AMP + Diphosphate (R03383, EC 6.2.1.-). Catalysed by malonyl-CoA/methylmalonyl-CoA synthetase: Acsf3 (106118453).
* 3-Methylcrotonyl-CoA <=> 3-Hydroxyisovaleryl-CoA. 3-Hydroxyisovaleryl-CoA <=> 3-Methylcrotonyl-CoA + H2O (R04137, EC 4.2.1.17). Catalysed by enoyl-CoA hydratase: Echs1; enoyl-CoA hydratase / long-chain 3-hydroxyacyl-CoA dehydrogenase: Mtpalpha.
* Acetoacetate <=> Acetoacetyl-CoA. Succinyl-CoA + Acetoacetate <=> Succinate + Acetoacetyl-CoA (R00410, EC 2.8.3.5). Catalysed by 3-oxoacid CoA-transferase: SCOT (106125518).
* L-Valine <=> 3-Methyl-2-oxobutanoic acid. L-Valine + 2-Oxoglutarate <=> 3-Methyl-2-oxobutanoic acid + L-Glutamate (R01214, EC 2.6.1.42). Catalysed by branched-chain amino acid aminotransferase: Bcat.
* (R)-3-Amino-2-methylpropanoate <=> 2-Methyl-3-oxopropanoate. (R)-3-Amino-2-methylpropanoate + Pyruvate <=> 2-Methyl-3-oxopropanoate + L-Alanine (R02050, EC 2.6.1.40). Catalysed by alanine-glyoxylate transaminase / (R)-3-amino-2-methylpropionate-pyruvate transaminase: 106121322, 106121324.
* 2-Methyl-3-oxopropanoate => Propanoyl-CoA. 2-Methyl-3-oxopropanoate + CoA + NAD+ <=> Propanoyl-CoA + CO2 + NADH + H+ (R00922, EC 1.2.1.27). Catalysed by malonate-semialdehyde dehydrogenase (acetylating) / methylmalonate-semialdehyde dehydrogenase: 106121791.
* L-Isoleucine <=> (S)-3-Methyl-2-oxopentanoic acid. L-Isoleucine + 2-Oxoglutarate <=> (S)-3-Methyl-2-oxopentanoic acid + L-Glutamate (R02199, EC 2.6.1.42). Catalysed by branched-chain amino acid aminotransferase: Bcat.
* L-3-Aminoisobutanoate <=> (S)-Methylmalonate semialdehyde. L-3-Aminoisobutanoate + 2-Oxoglutarate <=> (S)-Methylmalonate semialdehyde + L-Glutamate (R04188, EC 2.6.1.22). Catalysed by 4-aminobutyrate aminotransferase / (S)-3-amino-2-methylpropionate transaminase: Gabat (106128442).

Name of this pathway: Valine, leucine and isoleucine degradation - Papilio xuthus (Asian swallowtail)
KEGG pathway pxu00280
Class: Metabolism > Amino acid metabolism

Modules complete in this genome
* Leucine degradation, leucine => acetoacetate + acetyl-CoA (M00036)
